Organism: Dongibacter bovis. Proteins placed by automatic annotation (unreviewed entries).

Sub-pathway: L-valine from pyruvate
Step 1 of 4: acetolactate synthase (EC 2.2.1.6). Genes: ilvN (HF878_01535, A0A848B1U0), ilvB (HF878_01560, A0A848B896), ilvN (HF878_04390, A0A848B9C5), ilvB (HF878_04395, A0A848B9V6)
  2 pyruvate + H(+) = (2S)-2-acetolactate + CO2 [RHEA:25249]
Step 2 of 4: ketol-acid reductoisomerase (NADP(+)) (EC 1.1.1.86); ketol-acid reductoisomerase [NAD(P)(+)] (EC 1.1.1.383). Genes: ilvC (HF878_01540, A0A848BAU1)
  (2R)-2,3-dihydroxy-3-methylbutanoate + NADP(+) = (2S)-2-acetolactate + NADPH + H(+) [RHEA:22068]
  (2R,3R)-2,3-dihydroxy-3-methylpentanoate + NADP(+) = (S)-2-ethyl-2-hydroxy-3-oxobutanoate + NADPH + H(+) [RHEA:13493]
Step 3 of 4: dihydroxy-acid dehydratase (EC 4.2.1.9). Genes: ilvD (HF878_02810, A0A848BAR8)
  (2R)-2,3-dihydroxy-3-methylbutanoate = 3-methyl-2-oxobutanoate + H2O [RHEA:24809]
  (2R,3R)-2,3-dihydroxy-3-methylpentanoate = (S)-3-methyl-2-oxopentanoate + H2O [RHEA:27694]
Step 4 of 4: branched-chain-amino-acid transaminase (EC 2.6.1.42). Genes: HF878_00830 (A0A848BAD4)
  L-leucine + 2-oxoglutarate = 4-methyl-2-oxopentanoate + L-glutamate [RHEA:18321]
  L-isoleucine + 2-oxoglutarate = (S)-3-methyl-2-oxopentanoate + L-glutamate [RHEA:24801]
  L-valine + 2-oxoglutarate = 3-methyl-2-oxobutanoate + L-glutamate [RHEA:24813]

Pathway: L-valine biosynthesis (amino-acid biosynthesis) in Dongibacter bovis.
